# Glycolysis / Gluconeogenesis - Thermoanaerobacterium xylanolyticum
KEGG pathway txy00010
Organism: Thermoanaerobacterium xylanolyticum (Prokaryotes > Bacteria > Clostridia > Thermoanaerobacterium)
Projected from a reference pathway through KEGG orthologs, so not all of it need apply to this organism.
Class: Metabolism > Carbohydrate metabolism

## Glycolysis (Embden-Meyerhof pathway), glucose => pyruvate (module M00001, complete in this genome)
(1) alpha-D-Glucose => alpha-D-Glucose 6-phosphate. ATP + alpha-D-Glucose <=> ADP + alpha-D-Glucose 6-phosphate (R01786, EC 2.7.1.2). Catalysed by glucokinase: Thexy_0070, Thexy_0534.
(2) alpha-D-Glucose 6-phosphate <=> D-Fructose 6-phosphate (R13199, EC 5.3.1.9). Catalysed by glucose-6-phosphate isomerase: Thexy_1846.
(3) D-Fructose 6-phosphate => D-Fructose 1,6-bisphosphate. ATP + D-Fructose 6-phosphate <=> ADP + D-Fructose 1,6-bisphosphate (R00756, EC 2.7.1.11). Catalysed by 6-phosphofructokinase 1: Thexy_0634; ATP-dependent phosphofructokinase / diphosphate-dependent phosphofructokinase: Thexy_0959.
(4) D-Fructose 1,6-bisphosphate <=> Glycerone phosphate + D-Glyceraldehyde 3-phosphate (R01068, EC 4.1.2.13). Catalysed by fructose-bisphosphate aldolase, class II: Thexy_2204.
(5) Glycerone phosphate <=> D-Glyceraldehyde 3-phosphate. D-Glyceraldehyde 3-phosphate <=> Glycerone phosphate (R01015, EC 5.3.1.1). Catalysed by triosephosphate isomerase (TIM): Thexy_0816.
(6) D-Glyceraldehyde 3-phosphate <=> 3-Phospho-D-glyceroyl phosphate. D-Glyceraldehyde 3-phosphate + Orthophosphate + NAD+ <=> 3-Phospho-D-glyceroyl phosphate + NADH + H+ (R01061, EC 1.2.1.12). Catalysed by glyceraldehyde 3-phosphate dehydrogenase (phosphorylating): Thexy_0814.
(7) 3-Phospho-D-glyceroyl phosphate <=> 3-Phospho-D-glycerate. ATP + 3-Phospho-D-glycerate <=> ADP + 3-Phospho-D-glyceroyl phosphate (R01512, EC 2.7.2.3). Catalysed by phosphoglycerate kinase: Thexy_0815.
(8) 3-Phospho-D-glycerate <=> 2-Phospho-D-glycerate. 2-Phospho-D-glycerate <=> 3-Phospho-D-glycerate (R01518, EC 5.4.2.11, 5.4.2.12). Catalysed by 2,3-bisphosphoglycerate-dependent phosphoglycerate mutase: Thexy_2304; 2,3-bisphosphoglycerate-independent phosphoglycerate mutase: Thexy_0817.
(9) 2-Phospho-D-glycerate <=> Phosphoenolpyruvate. 2-Phospho-D-glycerate <=> Phosphoenolpyruvate + H2O (R00658, EC 4.2.1.11). Catalysed by enolase 1/2/3: Thexy_0818, Thexy_0597.
(10) Phosphoenolpyruvate => Pyruvate. ATP + Pyruvate <=> ADP + Phosphoenolpyruvate (R00200, EC 2.7.1.40). Catalysed by pyruvate kinase: Thexy_0635.

## Further reactions
  Oxaloacetate => Phosphoenolpyruvate. ATP + Oxaloacetate <=> ADP + Phosphoenolpyruvate + CO2 (R00341, EC 4.1.1.49). Catalysed by phosphoenolpyruvate carboxykinase (ATP): Thexy_0847.
  Pyruvate <=> Acetyl-CoA. 2 Reduced ferredoxin + Acetyl-CoA + CO2 + 2 H+ <=> 2 Oxidized ferredoxin + Pyruvate + CoA (R01196, EC 1.2.7.1, 1.2.7.11). Catalysed by 2-oxoglutarate/2-oxoacid ferredoxin oxidoreductase subunit alpha: Thexy_0388, Thexy_1617, Thexy_1631, Thexy_2267; 2-oxoglutarate/2-oxoacid ferredoxin oxidoreductase subunit beta: Thexy_0389, Thexy_1616, Thexy_1630, Thexy_2268; pyruvate-ferredoxin/flavodoxin oxidoreductase: Thexy_0241, Thexy_1943.
  Enzyme N6-(dihydrolipoyl)lysine <=> Enzyme N6-(lipoyl)lysine. Enzyme N6-(dihydrolipoyl)lysine + NAD+ <=> Enzyme N6-(lipoyl)lysine + NADH + H+ (R07618, EC 1.8.1.4). Catalysed by dihydrolipoyl dehydrogenase: Thexy_0469, Thexy_0914.
  beta-D-Glucose => beta-D-Glucose 6-phosphate. ATP + beta-D-Glucose <=> ADP + beta-D-Glucose 6-phosphate (R01600, EC 2.7.1.2). Catalysed by glucokinase: Thexy_0070, Thexy_0534.
  alpha-D-Glucose 6-phosphate <=> beta-D-Glucose 6-phosphate (R02739, EC 5.3.1.9). Catalysed by glucose-6-phosphate isomerase: Thexy_1846.
  alpha-D-Glucose 6-phosphate <=> beta-D-Fructose 6-phosphate (R02740, EC 5.3.1.9). Catalysed by glucose-6-phosphate isomerase: Thexy_1846.
  D-Fructose 6-phosphate <=> D-Fructose 1,6-bisphosphate. Diphosphate + D-Fructose 6-phosphate <=> Orthophosphate + D-Fructose 1,6-bisphosphate (R00764, EC 2.7.1.90). Catalysed by ATP-dependent phosphofructokinase / diphosphate-dependent phosphofructokinase: Thexy_0959.
  Pyruvate <=> Phosphoenolpyruvate. ATP + Pyruvate + Orthophosphate <=> AMP + Phosphoenolpyruvate + Diphosphate (R00206, EC 2.7.9.1). Catalysed by pyruvate, orthophosphate dikinase: Thexy_1492.
  (S)-Lactate <=> Pyruvate. (S)-Lactate + NAD+ <=> Pyruvate + NADH + H+ (R00703, EC 1.1.1.27). Catalysed by L-lactate dehydrogenase: Thexy_2062.
  Ethanol <=> Acetaldehyde. Ethanol + NAD+ <=> Acetaldehyde + NADH + H+ (R00754, EC 1.1.1.1). Catalysed by alcohol dehydrogenase: Thexy_0372; acetaldehyde dehydrogenase / alcohol dehydrogenase: Thexy_2316.
  D-Glucose 1-phosphate <=> alpha-D-Glucose 6-phosphate (R00959, EC 5.4.2.2). Catalysed by phosphomannomutase / phosphoglucomutase: Thexy_1711.
  D-Glucose => alpha-D-Glucose 6-phosphate. Protein N(pi)-phospho-L-histidine + D-Glucose <=> Protein histidine + alpha-D-Glucose 6-phosphate (R02738, EC 2.7.1.199). Catalysed by sugar PTS system EIIA component: Thexy_1928.
  Salicin => Salicin 6-phosphate. Protein N(pi)-phospho-L-histidine + Salicin <=> Protein histidine + Salicin 6-phosphate (R04394, EC 2.7.1.-). Catalysed by sugar PTS system EIIA component: Thexy_1928.
  Salicin 6-phosphate => beta-D-Glucose 6-phosphate. Salicin 6-phosphate + H2O <=> Salicyl alcohol + beta-D-Glucose 6-phosphate (R05134, EC 3.2.1.86). Catalysed by 6-phospho-beta-glucosidase: Thexy_0548.
  Arbutin => Arbutin 6-phosphate. Protein N(pi)-phospho-L-histidine + Arbutin <=> Protein histidine + Arbutin 6-phosphate (R05132, EC 2.7.1.-). Catalysed by sugar PTS system EIIA component: Thexy_1928.
  Arbutin 6-phosphate => beta-D-Glucose 6-phosphate. Arbutin 6-phosphate + H2O <=> Hydroquinone + beta-D-Glucose 6-phosphate (R05133, EC 3.2.1.86). Catalysed by 6-phospho-beta-glucosidase: Thexy_0548.

## Modules complete in this genome
  Glycolysis, core module involving three-carbon compounds (M00002)
  Glycolysis (Embden-Meyerhof pathway), glucose => pyruvate (M00001)
  Pyruvate oxidation, pyruvate => acetyl-CoA (M00307)
